EMBL GEMs Lactobacillus satsumensis DSM 16230 JCM 12392: Purine metabolism
Organism: Lactobacillus satsumensis DSM 16230 JCM 12392
3 reactions and 2 genes.
The model file names no subsystems; reactions are grouped by the subsystem or pathway that their identifiers have in BiGG, VMH, KEGG or MetaCyc, so a group may be only a fragment of its pathway.

1. Deoxyadenosine kinase (DADNK), EC 2.7.1.76
   ATP + Deoxyadenosine => ADP + DAMP + H+  (cytosol)
   Genes: WP_056961918.1

2. Deoxyguanosine kinase (DGNSK), EC 2.7.1.113, 2.7.1.145, 2.7.1.74
   ATP + Deoxyguanosine => ADP + DGMP + H+  (cytosol)

3. Nucleoside diphosphate kinase  ATPIDP (NDPK9), EC 2.7.4.6
   ATP + IDP => ADP + ITP  (cytosol)
   Genes: ndk